Pathway: Quorum sensing - Bernardetia aquimarina
KEGG pathway ber02024
Organism: Bernardetia aquimarina (Prokaryotes > Bacteria > Bacteroidota > Bernardetia)
Projected from a reference pathway through KEGG orthologs, so not all of it need apply to this organism.
Only part of this genome's gene assignments is listed here.
Class: Cellular Processes > Cellular community - prokaryotes

Quorum sensing (QS) is a regulatory system that allows bacteria to share information about cell density and adjust gene expression accordingly. All QS bacteria produce and release chemical signal molecules called autoinducers (AIs) that increase in concentration as a function of cell density. The most commonly studied AIs belong to one of the following three categories: acylated homoserine lactones, also referred to as AI-1, used by Gram-negative bacteria; peptide signals, used by Gram-positive bacteria; and AI-2, used by both Gram-negative and Gram-positive bacteria. QS can be divided into at least 4 steps: production of AIs by the bacterial cell; release of AIs, either actively or passively, into the surrounding environment; recognition of AIs by specific receptors; and leading to changes in gene regulation once they exceed a threshold concentration. The processes controlled by QS include virulence, competence, conjugation, antibiotic production, motility, sporulation, and biofilm formation.

Genes
ACE193_00970: anthranilate synthase component II [K01658; EC 4.1.3.27]
secE (ACE193_10200): preprotein translocase subunit SecE [K03073]
secG (ACE193_07690): preprotein translocase subunit SecG [K03075]
secY (ACE193_09680): preprotein translocase subunit SecY [K03076]
ftsY (ACE193_12770): fused signal recognition particle receptor [K03110]
yajC (ACE193_11595): preprotein translocase subunit YajC [K03210]
